Organism: Homo sapiens
Modification: phosphorylation
Evidence: text mining, prediction, high-throughput screens or automatic expansion of pathway diagrams; not curated as such by hand; the effect may be indirect

Proteins and sites reported downstream:
CTNND1: Tyr228 [REACH; PMID 26302406]
[this protein]: Ser96 [REACH; PMID 29618518]; Ser100 [REACH; PMID 29618518]; Thr203 [Sparser; PMID 24954011]
STAT3: Tyr705 [REACH; PMID 29969465]

Upstream protein: SNAI1
Protein name: Zinc finger protein SNAI1